A KEGG organism pathway
Organism: Xanthomonas tesorieronis (Prokaryotes > Bacteria > other Gammaproteobacteria > Xanthomonas)
Derived from the reference map by orthology, which does not show that the pathway is active here.
Only part of this genome's gene assignments is listed here.

[Reaction sequence 1]
1) Pyruvate + Thiamin diphosphate => 2-(alpha-Hydroxyethyl)thiamine diphosphate. Pyruvate + Thiamin diphosphate <=> 2-(alpha-Hydroxyethyl)thiamine diphosphate + CO2 (R00014, EC 1.2.4.1). Catalysed by pyruvate dehydrogenase E1 component: aceE (AB3X08_19590).
2) 2-(alpha-Hydroxyethyl)thiamine diphosphate + Enzyme N6-(lipoyl)lysine <=> [Dihydrolipoyllysine-residue acetyltransferase] S-acetyldihydrolipoyllysine + Thiamin diphosphate (R03270, EC 1.2.4.1). Catalysed by pyruvate dehydrogenase E1 component: aceE.
3) [Dihydrolipoyllysine-residue acetyltransferase] S-acetyldihydrolipoyllysine => Acetyl-CoA + Enzyme N6-(dihydrolipoyl)lysine. Acetyl-CoA + Enzyme N6-(dihydrolipoyl)lysine <=> CoA + [Dihydrolipoyllysine-residue acetyltransferase] S-acetyldihydrolipoyllysine (R02569, EC 2.3.1.12). Catalysed by pyruvate dehydrogenase E2 component (dihydrolipoyllysine-residue acetyltransferase): aceF (AB3X08_18980).
* Alternative to steps 1-3: Pyruvate => Acetyl-CoA. Pyruvate + CoA + NAD+ <=> Acetyl-CoA + CO2 + NADH + H+ (R00209, EC 1.2.1.104). Catalysed by pyruvate dehydrogenase E1 component: aceE; dihydrolipoyl dehydrogenase: lpdA (AB3X08_09945), lpdA (AB3X08_18975); pyruvate dehydrogenase E2 component (dihydrolipoyllysine-residue acetyltransferase): aceF.
4) Enzyme N6-(dihydrolipoyl)lysine <=> Enzyme N6-(lipoyl)lysine. Enzyme N6-(dihydrolipoyl)lysine + NAD+ <=> Enzyme N6-(lipoyl)lysine + NADH + H+ (R07618, EC 1.8.1.4). Catalysed by dihydrolipoyl dehydrogenase: lpdA.

[Reaction sequence 2]
1) Octanoyl-[acp] => [Lipoyl-carrier protein E2]-N6-octanoyl-L-lysine. Octanoyl-[acp] + Lipoyl-carrier protein E2 <=> [Lipoyl-carrier protein E2]-N6-octanoyl-L-lysine + Acyl-carrier protein (R12427, EC 2.3.1.181). Catalysed by lipoyl(octanoyl) transferase: lipB (AB3X08_03830).
2) [Lipoyl-carrier protein E2]-N6-octanoyl-L-lysine => Enzyme N6-(dihydrolipoyl)lysine. [Lipoyl-carrier protein E2]-N6-octanoyl-L-lysine + [Fe-S] cluster scaffold protein carrying a [4Fe-4S]2+ cluster + 2 S-Adenosyl-L-methionine + 2 Reduced [2Fe-2S] ferredoxin + 8 H+ <=> Enzyme N6-(dihydrolipoyl)lysine + [Fe-S] cluster scaffold protein + 2 Hydrogen sulfide + 4 Fe2+ + 2 L-Methionine + 2 5'-Deoxyadenosine + 2 Oxidized [2Fe-2S] ferredoxin (R12423, EC 2.8.1.8). Catalysed by lipoyl synthase: lipA (AB3X08_03835).
3) From the substrate of step 1: Octanoyl-[acp] => [Glycine cleavage system H]-N6-octanoyl-L-lysine. Octanoyl-[acp] + Glycine cleavage system H <=> [Glycine cleavage system H]-N6-octanoyl-L-lysine + Acyl-carrier protein (R12428, EC 2.3.1.181). Catalysed by lipoyl(octanoyl) transferase: lipB.
4) [Glycine cleavage system H]-N6-octanoyl-L-lysine => Dihydrolipoylprotein. [Glycine cleavage system H]-N6-octanoyl-L-lysine + [Fe-S] cluster scaffold protein carrying a [4Fe-4S]2+ cluster + 2 S-Adenosyl-L-methionine + 2 Reduced [2Fe-2S] ferredoxin + 8 H+ <=> Dihydrolipoylprotein + [Fe-S] cluster scaffold protein + 2 Hydrogen sulfide + 4 Fe2+ + 2 L-Methionine + 2 5'-Deoxyadenosine + 2 Oxidized [2Fe-2S] ferredoxin (R12424, EC 2.8.1.8). Catalysed by lipoyl synthase: lipA.

[Reaction sequence 3]
1) Glycine + Lipoylprotein <=> [Protein]-S8-aminomethyldihydrolipoyllysine + CO2 (R03425, EC 1.4.4.2). Catalysed by glycine cleavage system P protein (glycine dehydrogenase): gcvP (AB3X08_15730).
2) [Protein]-S8-aminomethyldihydrolipoyllysine + Tetrahydrofolate <=> Dihydrolipoylprotein + 5,10-Methylenetetrahydrofolate + Ammonia (R04125, EC 2.1.2.10). Catalysed by glycine cleavage system T protein (aminomethyltransferase): gcvT (AB3X08_06655).
3) Dihydrolipoylprotein <=> Lipoylprotein. Dihydrolipoylprotein + NAD+ <=> Lipoylprotein + NADH + H+ (R03815, EC 1.8.1.4). Catalysed by dihydrolipoyl dehydrogenase: lpdA.
4) From the substrate of step 2: Glycine + Tetrahydrofolate => Ammonia + 5,10-Methylenetetrahydrofolate. Glycine + Tetrahydrofolate + NAD+ <=> 5,10-Methylenetetrahydrofolate + Ammonia + CO2 + NADH + H+ (R01221, EC 1.4.1.27). Catalysed by glycine cleavage system P protein (glycine dehydrogenase): gcvP; dihydrolipoyl dehydrogenase: lpdA; glycine cleavage system T protein (aminomethyltransferase): gcvT; glycine cleavage system H protein: gcvH (AB3X08_06660).

[Further reactions]
* Links Thiamin diphosphate + 3-Methyl-2-oxobutanoic acid and 2-Methyl-1-hydroxypropyl-ThPP. 3-Methyl-2-oxobutanoic acid + Thiamin diphosphate <=> 2-Methyl-1-hydroxypropyl-ThPP + CO2 (R07599, EC 1.2.4.4). Catalysed by 2-oxoisovalerate dehydrogenase E1 component subunit alpha: pdhA (AB3X08_20225).
* Links 2-Methyl-1-hydroxypropyl-ThPP + Enzyme N6-(lipoyl)lysine and Thiamin diphosphate + [Dihydrolipoyllysine-residue (2-methylpropanoyl)transferase] S-(2-methylpropanoyl)dihydrolipoyllysine. 2-Methyl-1-hydroxypropyl-ThPP + Enzyme N6-(lipoyl)lysine <=> [Dihydrolipoyllysine-residue (2-methylpropanoyl)transferase] S-(2-methylpropanoyl)dihydrolipoyllysine + Thiamin diphosphate (R07600, EC 1.2.4.4). Catalysed by 2-oxoisovalerate dehydrogenase E1 component subunit alpha: pdhA.
* Links Thiamin diphosphate + 4-Methyl-2-oxopentanoate and 3-Methyl-1-hydroxybutyl-ThPP. 4-Methyl-2-oxopentanoate + Thiamin diphosphate <=> 3-Methyl-1-hydroxybutyl-ThPP + CO2 (R07601, EC 1.2.4.4). Catalysed by 2-oxoisovalerate dehydrogenase E1 component subunit alpha: pdhA.
* Links 3-Methyl-1-hydroxybutyl-ThPP + Enzyme N6-(lipoyl)lysine and Thiamin diphosphate + [Dihydrolipoyllysine-residue (2-methylpropanoyl)transferase] S-(3-methylbutanoyl)dihydrolipoyllysine. 3-Methyl-1-hydroxybutyl-ThPP + Enzyme N6-(lipoyl)lysine <=> [Dihydrolipoyllysine-residue (2-methylpropanoyl)transferase] S-(3-methylbutanoyl)dihydrolipoyllysine + Thiamin diphosphate (R07602, EC 1.2.4.4). Catalysed by 2-oxoisovalerate dehydrogenase E1 component subunit alpha: pdhA.
* Links Thiamin diphosphate + (S)-3-Methyl-2-oxopentanoic acid and 2-Methyl-1-hydroxybutyl-ThPP. (S)-3-Methyl-2-oxopentanoic acid + Thiamin diphosphate <=> 2-Methyl-1-hydroxybutyl-ThPP + CO2 (R07603, EC 1.2.4.4). Catalysed by 2-oxoisovalerate dehydrogenase E1 component subunit alpha: pdhA.
* Links 2-Methyl-1-hydroxybutyl-ThPP + Enzyme N6-(lipoyl)lysine and Thiamin diphosphate + [Dihydrolipoyllysine-residue (2-methylpropanoyl)transferase] S-(2-methylbutanoyl)dihydrolipoyllysine. 2-Methyl-1-hydroxybutyl-ThPP + Enzyme N6-(lipoyl)lysine <=> [Dihydrolipoyllysine-residue (2-methylpropanoyl)transferase] S-(2-methylbutanoyl)dihydrolipoyllysine + Thiamin diphosphate (R07604, EC 1.2.4.4). Catalysed by 2-oxoisovalerate dehydrogenase E1 component subunit alpha: pdhA.
* [Dihydrolipoyllysine-residue succinyltransferase] S-glutaryldihydrolipoyllysine => Enzyme N6-(dihydrolipoyl)lysine + Glutaryl-CoA. Glutaryl-CoA + Enzyme N6-(dihydrolipoyl)lysine <=> CoA + [Dihydrolipoyllysine-residue succinyltransferase] S-glutaryldihydrolipoyllysine (R02571, EC 2.3.1.61). Catalysed by 2-oxoglutarate dehydrogenase E2 component (dihydrolipoamide succinyltransferase): sucB (AB3X08_09950).
* [Dihydrolipoyllysine-residue succinyltransferase] S-succinyldihydrolipoyllysine => Succinyl-CoA + Enzyme N6-(dihydrolipoyl)lysine. Succinyl-CoA + Enzyme N6-(dihydrolipoyl)lysine <=> CoA + [Dihydrolipoyllysine-residue succinyltransferase] S-succinyldihydrolipoyllysine (R02570, EC 2.3.1.61). Catalysed by 2-oxoglutarate dehydrogenase E2 component (dihydrolipoamide succinyltransferase): sucB.

This pathway is Lipoic acid metabolism - Xanthomonas tesorieronis.
KEGG pathway xts00785
Class: Metabolism > Metabolism of cofactors and vitamins

[Modules complete in this genome]
* Glycine cleavage system (M00621)
* Pyruvate oxidation, pyruvate => acetyl-CoA (M00307)
* Lipoic acid biosynthesis, plants and bacteria, octanoyl-ACP => dihydrolipoyl-E2/H (M00881)
